MapMan bin: RNA biosynthesis > RNA polymerase II-dependent transcription > transcription initiation > TFIIf basal transcription factor heterodimer > subunit beta
Species: Cucumis sativus L.
Database: MapMan bin assignment (PLAZA 5.0)
Identifier: 15.3.3.4.2
Parent bin: RNA biosynthesis > RNA polymerase II-dependent transcription > transcription initiation > TFIIf basal transcription factor heterodimer

Genes assigned to this bin (2):
- CsaV3_5G025800
- CsaV3_2G029190
